Pathway: Oxidative phosphorylation - Halapricum desulfuricans
KEGG pathway hds00190
Organism: Halapricum desulfuricans (Prokaryotes > Archaea > Methanobacteriota > Halapricum)
The steps and any description are KEGG's general ones. This genome's genes are matched to them by orthology.
Class: Metabolism > Energy metabolism

Reactions
  Succinate + Quinone => Fumarate + Hydroquinone. Quinone + Succinate <=> Hydroquinone + Fumarate (R02164, EC 1.3.5.1). Catalysed by succinate dehydrogenase flavoprotein subunit: sdhA (HSR122_1221); succinate dehydrogenase iron-sulfur subunit: sdhB (HSR122_1218); succinate dehydrogenase cytochrome b subunit: sdhC (HSR122_1216); succinate dehydrogenase membrane anchor subunit: sdhD (HSR122_1217).
  Ubiquinone + NADH + H+ => Ubiquinol + NAD+. Ubiquinone + NADH + H+ + 4 H+ <=> Ubiquinol + NAD+ + 4 H+ (R11945, EC 7.1.1.2). Catalysed by NADH-quinone oxidoreductase subunit A: nuoA (HSR122_0876); NADH-quinone oxidoreductase subunit B: nuoB (HSR122_0875); NADH-quinone oxidoreductase subunit E: nuoE (HSR122_2942); NADH-quinone oxidoreductase subunit H: nuoH (HSR122_0873); NADH-quinone oxidoreductase subunit I: nuoI (HSR122_0872); NADH-quinone oxidoreductase subunit J: nuoJ2 (HSR122_2154), nuoJ (HSR122_2155); NADH-quinone oxidoreductase subunit K: nuoK (HSR122_2153); NADH-quinone oxidoreductase subunit L: nuoL2 (HSR122_2152); NADH-quinone oxidoreductase subunit M: nuoM2 (HSR122_2151); NADH-quinone oxidoreductase subunit N: nuoN (HSR122_2150); NADH-quinone oxidoreductase subunit C/D: nuoCD (HSR122_0874).

Other genes on the map
  ndh (HSR122_1905): NADH dehydrogenase, FAD-containing subunit [K03885; EC 1.6.5.9]
  ndh2 (HSR122_2359): NADH dehydrogenase, FAD-containing subunit [K03885; EC 1.6.5.9]
  cyoE (HSR122_1536): Polyprenyltransferase (cytochrome oxidase assembly factor) [K02257; EC 2.5.1.141]
  cyoC (HSR122_1647): Heme/copper-type cytochrome/quinol oxidase, subunit 3 [K02276; EC 7.1.1.9]
  cyoB (HSR122_2325): Heme/copper-type cytochrome/quinol oxidase, subunit 1 and 3 [K02274; EC 7.1.1.9]
  cyoA (HSR122_1537): Heme/copper-type cytochrome/quinol oxidase, subunit 2 [K02275; EC 7.1.1.9]
  ctaA (HSR122_1996): Uncharacterized protein [K02259; EC 1.17.99.9]
  cydA (HSR122_0073): Cytochrome bd-type quinol oxidase, subunit 1 [K00425; EC 7.1.1.7]
  cydB (HSR122_0072): Cytochrome bd-type quinol oxidase, subunit 2 [K00426; EC 7.1.1.7]
  atpA (HSR122_2593): Archaeal/vacuolar-type H+-ATPase subunit A [K02117; EC 7.1.2.2, 7.2.2.1]
  atpB (HSR122_2592): Archaeal/vacuolar-type H+-ATPase subunit B [K02118]
  atpC (HSR122_2595): Archaeal/vacuolar-type H+-ATPase subunit C [K02119]
  atpD (HSR122_1949): Archaeal/vacuolar-type H+-ATPase subunit D [K02120]
  atpE (HSR122_2596): Archaeal/vacuolar-type H+-ATPase subunit E [K02121]
  atpF (HSR122_2594): Archaeal/vacuolar-type H+-ATPase subunit F [K02122]
  atpGH (HSR122_2599): Archaeal/vacuolar-type H+-ATPase subunit G/H [K02107]
  atpI (HSR122_2598): Archaeal/vacuolar-type H+-ATPase subunit I [K02123]
  atpK (HSR122_2597): Archaeal/vacuolar-type H+-ATPase subunit K [K02124]
  ppa (HSR122_0308): Inorganic pyrophosphatase [K01507; EC 3.6.1.1]

Modules complete in this genome
  Succinate dehydrogenase, prokaryotes (M00149)
  Cytochrome c oxidase, prokaryotes (M00155)
  V/A-type ATPase, prokaryotes (M00159)
